A KEGG organism pathway
Organism: Treponema socranskii subsp. buccale (Prokaryotes > Bacteria > Spirochaetota > Treponema)
The steps and any description are KEGG's general ones. This genome's genes are matched to them by orthology.

Reactions:
  Glutathione => Glutathione disulfide. Hydrogen peroxide + 2 Glutathione <=> Glutathione disulfide + 2 H2O (R00274, EC 1.11.1.9). Catalysed by glutathione peroxidase: HRI97_12290.
  NADP+ => NADPH. Isocitrate + NADP+ <=> 2-Oxoglutarate + CO2 + NADPH + H+ (R00267, EC 1.1.1.42). Catalysed by isocitrate dehydrogenase: HRI97_01000.
  NADP+ => NADPH. 6-Phospho-D-gluconate + NADP+ <=> D-Ribulose 5-phosphate + CO2 + NADPH + H+ (R01528, EC 1.1.1.44). Catalysed by 6-phosphogluconate dehydrogenase: gnd (HRI97_04475).

Name of this pathway: Glutathione metabolism - Treponema socranskii subsp. buccale
KEGG pathway tsk00480
Class: Metabolism > Metabolism of other amino acids
